5-phospho-alpha-D-ribose 1-diphosphate biosynthesis in Kouleothrix aurantiaca

Class: Metabolic intermediate biosynthesis. Proteins placed by automatic annotation (unreviewed entries).

Sub-pathway: 5-phospho-alpha-D-ribose 1-diphosphate from D-ribose 5-phosphate (route I)
Step 1 of 1: ribose-phosphate diphosphokinase (EC 2.7.6.1). Genes: prs (SE17_29405, A0A0P9DJM2)
  D-ribose 5-phosphate + ATP = 5-phospho-alpha-D-ribose 1-diphosphate + AMP + H(+) [RHEA:15609]
